Organism: Leptospira noumeaensis. Proteins placed by automatic annotation (unreviewed entries).

Member: glutathione gamma-glutamate hydrolase (EC 3.4.19.13); gamma-glutamyltransferase (EC 2.3.2.2). Genes: ggt (EHQ24_17450, A0A4R9I0E9)
  an S-substituted glutathione + H2O = an S-substituted L-cysteinylglycine + L-glutamate [RHEA:59468]
  an N-terminal (5-L-glutamyl)-[peptide] + an alpha-amino acid = 5-L-glutamyl amino acid + an N-terminal L-alpha-aminoacyl-[peptide] [RHEA:23904]
  glutathione + H2O = L-cysteinylglycine + L-glutamate [RHEA:28807]

Pathway: glutathione metabolism (sulfur metabolism) in Leptospira noumeaensis.
